Pathway: Tyrosine metabolism - Ereboglobus luteus
KEGG pathway elut00350
Organism: Ereboglobus luteus (Prokaryotes > Bacteria > Verrucomicrobiota > Ereboglobus)
Derived from the reference map by orthology, which does not show that the pathway is active here.
Class: Metabolism > Amino acid metabolism

## Reactions
L-Tyrosine <=> 3-(4-Hydroxyphenyl)pyruvate. L-Tyrosine + 2-Oxoglutarate <=> 3-(4-Hydroxyphenyl)pyruvate + L-Glutamate (R00734, EC 2.6.1.1, 2.6.1.9). Catalysed by aspartate aminotransferase: CKA38_14780; histidinol-phosphate aminotransferase: CKA38_02085, hisC (CKA38_08625).
L-Tyrosine <=> Phenol. L-Tyrosine + H2O <=> Phenol + Pyruvate + Ammonia (R00728, EC 4.1.99.2). Catalysed by tyrosine phenol-lyase: CKA38_03105.
